N(7)-methylguanine-tRNA biosynthesis in Amylolactobacillus amylotrophicus DSM 20534

Class: tRNA modification. Proteins placed by automatic annotation (unreviewed entries).

Member: tRNA (guanine(46)-N(7))-methyltransferase (EC 2.1.1.33). Genes: trmB (FC62_GL001401, A0A0R1GT16)
  guanosine(46) in tRNA + S-adenosyl-L-methionine = N(7)-methylguanosine(46) in tRNA + S-adenosyl-L-homocysteine [RHEA:42708]
